Organism: Asticcacaulis taihuensis. Proteins placed by automatic annotation (unreviewed entries).

Sub-pathway: 1-deoxy-D-xylulose 5-phosphate from D-glyceraldehyde 3-phosphate and pyruvate
Step 1 of 1: 1-deoxy-D-xylulose-5-phosphate synthase (EC 2.2.1.7). Genes: dxs (SAMN02927928_2482, A0A1G4SC71)
  D-glyceraldehyde 3-phosphate + pyruvate + H(+) = 1-deoxy-D-xylulose 5-phosphate + CO2 [RHEA:12605]

Pathway: 1-deoxy-D-xylulose 5-phosphate biosynthesis (metabolic intermediate biosynthesis) in Asticcacaulis taihuensis.
